Lanosterol biosynthesis in Piprites chloris

Class: Terpene metabolism. Proteins placed by automatic annotation (unreviewed entries).

Sub-pathway: lanosterol from farnesyl diphosphate
Step 1 of 3: squalene synthase (EC 2.5.1.21). Genes: Fdft1 (PIPCHL_R11474, A0A7L0J2B0)
  2 (2E,6E)-farnesyl diphosphate + NADH + H(+) = squalene + 2 diphosphate + NAD(+) [RHEA:32299]
  2 (2E,6E)-farnesyl diphosphate + NADPH + H(+) = squalene + 2 diphosphate + NADP(+) [RHEA:32295]
  2 (2E,6E)-farnesyl diphosphate = presqualene diphosphate + diphosphate [RHEA:22672]
  presqualene diphosphate + NADPH + H(+) = squalene + diphosphate + NADP(+) [RHEA:22232]
  presqualene diphosphate + NADH + H(+) = squalene + diphosphate + NAD(+) [RHEA:22228]
Step 2 of 3: squalene monooxygenase (EC 1.14.14.17). Genes: Sqle (PIPCHL_R14556, A0A7L0J069)
  squalene + reduced [NADPH--hemoprotein reductase] + O2 = (S)-2,3-epoxysqualene + oxidized [NADPH--hemoprotein reductase] + H2O + H(+) [RHEA:25282]
